A KEGG organism pathway
Organism: Janthinobacterium lividum (Prokaryotes > Bacteria > Betaproteobacteria > Janthinobacterium)
Derived from the reference map by orthology, which does not show that the pathway is active here.

Interactions and regulation (reference wiring, genes placed by orthology)
* Key: -> activation, -| inhibition, => induced expression, =| repressed expression, --- binding, -+- dissociation, ..> indirect effect, -/- lost interaction, ... state change.
* Sulfate/Thiosulfate is linked to the complex of G3257_24015 [cysA] + cysW + cysT + G3257_13115 [cysP] (relation type not given)
* Orthophosphate is linked to the complex of pstB + pstA + pstC + pstS (relation type not given)
* Orthophosphoric monoester is linked to the complex of G3257_16245 [phnC] + phnE/G3257_16250 [phnE] + G3257_16240 [phnD] (relation type not given)
* Taurine is linked to the complex of G3257_10485 [tauB] + G3257_10490 [tauC] + tauA (relation type not given)
* Alkanesulfonate is linked to the complex of G3257_12085 [ssuB] group (G3257_12085 [ssuB], G3257_12135 [ssuB], G3257_17155 [ssuB], G3257_27130 [ssuB]) + ssuC group (ssuC, G3257_12090 [ssuC], G3257_17165 [ssuC], G3257_17170 [ssuC], G3257_27125 [ssuC]) + G3257_12095 [ssuA] group (G3257_12095 [ssuA], G3257_12120 [ssuA], G3257_17145 [ssuA], G3257_17175 [ssuA], G3257_27135 [ssuA]) (relation type not given)
* L-Glutamate/L-Aspartate is linked to the complex of G3257_28025 [gltL] + G3257_28035 [gltJ] + G3257_28030 [gltK] + G3257_28040 [gltI] (relation type not given)
* Sodium cation is linked to the complex of G3257_05065 [natA] + G3257_05060 [natB] (relation type not given)
* Fe3+ is linked to the complex of G3257_22380 [afuC] + G3257_22385 [afuB] + G3257_22390 [afuA] (relation type not given)
* Molybdate is linked to the complex of G3257_01165 [modC] + modB + modA (relation type not given)
* Lipoprotein is linked to the complex of lolD + G3257_18230 [lolC_E_F]/G3257_18235 [lolC_E_F] (relation type not given)
* Putrescine is linked to the complex of G3257_27060 [potI] + potA + G3257_11090 [potF] + G3257_27065 [potH] (relation type not given)
* Lipopolysaccharide is linked to the complex of lptB + lptG + lptF (relation type not given)
* Maltose/Maltodextrin is linked to the complex of ugpC/G3257_08095 [malK]/G3257_10540 [malK] + malG + malF + malE (relation type not given)
* Betaine/Choline/L-Proline is linked to the complex of proV + proW + proX (relation type not given)
* Betaine/Choline/L-Proline is linked to G3257_26525 [opuC] (relation type not given)
* Galactose oligosaccharide/Cyclomaltodextrin/Maltodextrin is linked to ugpC/G3257_08095 [malK]/G3257_10540 [malK] (relation type not given)
* L-Valine/L-Leucine/L-Isoleucine is linked to the complex of G3257_01475 [livF] group (G3257_01475 [livF], G3257_01815 [livF], G3257_12270 [livF], G3257_18300 [livF], G3257_24075 [livF], G3257_26310 [livF]) + G3257_18305 [livG] group (G3257_18305 [livG], G3257_01470 [livG], G3257_01835 [livG], G3257_12275 [livG], G3257_24080 [livG], G3257_26315 [livG]) + G3257_01490 [livM] group (G3257_01490 [livM], G3257_01825 [livM], G3257_12280 [livM], G3257_18305 [livG], G3257_24085 [livM], G3257_26320 [livM]) + G3257_01485 [livH] group (G3257_01485 [livH], G3257_01830 [livH], G3257_12285 [livH], G3257_18310 [livH], G3257_24090 [livH], G3257_26325 [livH]) + G3257_01480 [livK] group (G3257_01480 [livK], G3257_01820 [livK], G3257_12290 [livK], G3257_12785 [livK], G3257_18315 [livK], G3257_24280 [livK], G3257_26330 [livK]) (relation type not given)
* Melibiose/Raffinose/Isomaltotriose is linked to the complex of ugpC + G3257_12905 [msmG] + G3257_12910 [msmF] + G3257_12915 [msmE] (relation type not given)
* Mannitol/D-Sorbitol is linked to the complex of ugpC/G3257_08095 [malK]/G3257_10540 [malK] + G3257_10535 [smoG] + G3257_10530 [smoF] + G3257_10525 [smoE] (relation type not given)
* D-Methionine is linked to the complex of G3257_20360 [metN] + G3257_20365 [metI] + G3257_12105 [metQ]/G3257_20370 [metQ] (relation type not given)
* Urea is linked to the complex of urtE + urtD + urtC + urtB + urtA (relation type not given)
* Sucrose/Maltose/alpha,alpha-Trehalose is linked to ugpC (relation type not given)
* alpha,alpha-Trehalose/Maltose is linked to the complex of ugpC/G3257_08095 [malK]/G3257_10540 [malK] + G3257_18905 [thuG] + G3257_18900 [thuF] + G3257_18895 [thuE] (relation type not given)
* Cellobiose is linked to the complex of ugpC + G3257_08085 [cebG] + G3257_08080 [cebF] + G3257_08075 [cebE] (relation type not given)
* Chitobiose is linked to the complex of G3257_07365 [chiG] + G3257_07370 [chiF] + G3257_07375 [chiE] (relation type not given)
* alpha-1,5-L-Arabinobiose/alpha-1,5-L-Arabinotriose/alpha-1,5-L-Arabinotetraose is linked to ugpC (relation type not given)
* Chitobiose is linked to ugpC (relation type not given)
* Phospholipid is linked to the complex of G3257_00620 [mlaF]/G3257_28255 [mlaF] + mlaE/G3257_20760 [mlaE]/G3257_28250 [mlaE] + G3257_00600 [mlaC] + mlaD/G3257_20765 [mlaD]/G3257_28260 [mlaD] + G3257_00595 [mlaB] (relation type not given)
* D-Glucose/D-Mannose is linked to the complex of ugpC + G3257_12875 [gtsC] + G3257_12870 [gtsB] + G3257_12865 [gtsA]/G3257_12920 [gtsA] (relation type not given)
* Adenosine/Inosine/Uridine is linked to the complex of G3257_06145 [bmpA]/G3257_07030 [bmpA] + G3257_06130 [nupC]/G3257_07025 [nupC] + G3257_06140 [nupA]/G3257_07015 [nupA] + G3257_06135 [nupB]/G3257_07020 [nupB] (relation type not given)
* D-Xylose is linked to the complex of xylG + G3257_01665 [xylH] + xylF (relation type not given)
* AI-2/D-Ribose/D-Xylose is linked to the complex of G3257_00370 [rbsA] group (G3257_00370 [rbsA], G3257_02255 [rbsA], G3257_07685 [rbsA], G3257_16485 [rbsA]) + G3257_00365 [rbsC] group (G3257_00365 [rbsC], G3257_02260 [rbsC], G3257_07690 [rbsC], G3257_16490 [rbsC]) + G3257_00375 [rbsB] group (G3257_00375 [rbsB], G3257_02265 [rbsB], G3257_07695 [rbsB], G3257_16480 [rbsB]) (relation type not given)
* D-Galactofuranose is linked to the complex of G3257_02175 [ytfQ] + G3257_02180 [ytfR] + yjfF/G3257_02185 [ytfT] (relation type not given)
* Glycerol is linked to the complex of G3257_20105 [glpS] + G3257_20090 [glpQ] + G3257_20095 [glpP] + G3257_20080 [glpV] + G3257_20100 [glpT] (relation type not given)

Genes
* G3257_13115: sulfate ABC transporter substrate-binding protein [K02048]
* G3257_24040: sulfate ABC transporter substrate-binding protein [K23163]
* cysT (G3257_24025): sulfate ABC transporter permease subunit CysT [K02046]
* cysW (G3257_24020): sulfate ABC transporter permease subunit CysW [K02047]
* G3257_24015: sulfate ABC transporter ATP-binding protein [K02045; EC 7.3.2.3]
* tauA (G3257_10480): taurine ABC transporter substrate-binding protein [K15551]
* G3257_10490: ABC transporter permease subunit [K15552]
* G3257_10485: ATP-binding cassette domain-containing protein [K10831; EC 7.6.2.7]
* G3257_12095: aliphatic sulfonate ABC transporter substrate-binding protein [K15553]
* G3257_12120: sulfonate ABC transporter substrate-binding protein [K15553]
* G3257_17145: ABC transporter substrate-binding protein [K15553]
* G3257_17175: ABC transporter substrate-binding protein [K15553]
* G3257_27135: ABC transporter substrate-binding protein [K15553]
* G3257_12090: ABC transporter permease [K15554]
* ssuC (G3257_12130): aliphatic sulfonate ABC transporter permease SsuC [K15554]
* G3257_17165: ABC transporter permease subunit [K15554]
* G3257_17170: ABC transporter permease [K15554]
* G3257_27125: ABC transporter permease [K15554]
* G3257_12085: ABC transporter ATP-binding protein [K15555; EC 7.6.2.14]
* G3257_12135: ATP-binding cassette domain-containing protein [K15555; EC 7.6.2.14]
* G3257_17155: ABC transporter ATP-binding protein [K15555; EC 7.6.2.14]
* G3257_27130: ABC transporter ATP-binding protein [K15555; EC 7.6.2.14]
* modA (G3257_01175): molybdate ABC transporter substrate-binding protein [K02020]
* modB (G3257_01170): molybdate ABC transporter permease subunit [K02018]
* G3257_01165: ATP-binding cassette domain-containing protein [K02017; EC 7.3.2.5]
* G3257_22390: ABC transporter substrate-binding protein [K02012]
* G3257_22385: iron ABC transporter permease [K02011]
* G3257_22380: ABC transporter ATP-binding protein [K02010; EC 7.2.2.7]
* G3257_11090: polyamine ABC transporter substrate-binding protein [K11073]
* G3257_27060: ABC transporter permease subunit [K11074]
* G3257_27065: ABC transporter permease subunit [K11075]
* potA (G3257_27070): polyamine ABC transporter ATP-binding protein [K11076; EC 7.6.2.16]
* proX (G3257_06510): glycine betaine/L-proline ABC transporter substrate-binding protein ProX [K02002]
* proW (G3257_06505): glycine betaine/L-proline ABC transporter permease ProW [K02001]
* proV (G3257_06500): glycine betaine/L-proline ABC transporter ATP-binding protein ProV [K02000; EC 7.6.2.9]
* G3257_26525: ABC transporter permease subunit [K05845, K05846]
* malE (G3257_11900): maltose/maltodextrin ABC transporter substrate-binding protein MalE [K10108]
* malF (G3257_11895): maltose ABC transporter permease MalF [K10109]
* malG (G3257_11890): maltose ABC transporter permease MalG [K10110]
* ugpC (G3257_07355): sn-glycerol-3-phosphate ABC transporter ATP-binding protein UgpC [K10111; EC 7.5.2.-]
* G3257_08095: ATP-binding cassette domain-containing protein [K10111; EC 7.5.2.-]
* G3257_10540: ABC transporter ATP-binding protein [K10111; EC 7.5.2.-]
* ugpC (G3257_11905): sn-glycerol-3-phosphate ABC transporter ATP-binding protein UgpC [K10111; EC 7.5.2.-]
* ugpC (G3257_12900): sn-glycerol-3-phosphate ABC transporter ATP-binding protein UgpC [K10111; EC 7.5.2.-]
* ugpC (G3257_12880): sn-glycerol-3-phosphate ABC transporter ATP-binding protein UgpC [K10112; EC 7.5.2.-]
* ugpC (G3257_18890): sn-glycerol-3-phosphate ABC transporter ATP-binding protein UgpC [K10112; EC 7.5.2.-]
* ugpC (G3257_24450): sn-glycerol-3-phosphate ABC transporter ATP-binding protein UgpC [K10112; EC 7.5.2.-]
* G3257_12915: carbohydrate ABC transporter substrate-binding protein [K10117]
* G3257_12910: sugar ABC transporter permease [K10118]
* G3257_12905: carbohydrate ABC transporter permease [K10119]
* G3257_10525: sugar ABC transporter substrate-binding protein [K10227]
* G3257_10530: sugar ABC transporter permease [K10228]
* G3257_10535: carbohydrate ABC transporter permease [K10229]
* G3257_18895: ABC transporter substrate-binding protein [K10236]
* G3257_18900: sugar ABC transporter permease [K10237]
* G3257_18905: carbohydrate ABC transporter permease [K10238]
* G3257_08075: extracellular solute-binding protein [K10240]
* G3257_08080: sugar ABC transporter permease [K10241]
* G3257_08085: carbohydrate ABC transporter permease [K10242]
* G3257_07375: extracellular solute-binding protein [K17244]
* G3257_07370: sugar ABC transporter permease [K17245]
* G3257_07365: carbohydrate ABC transporter permease [K17246]
* G3257_01635: sugar ABC transporter substrate-binding protein [K10546]
* G3257_01625: sugar ABC transporter permease [K10547]
* G3257_01630: sugar ABC transporter ATP-binding protein [K10548; EC 7.5.2.-]
* G3257_00600: ABC transporter substrate-binding protein [K07323]
* mlaD (G3257_00610): outer membrane lipid asymmetry maintenance protein MlaD [K02067]
* G3257_20765: MCE family protein [K02067]
* G3257_28260: MCE family protein [K02067]
* mlaE (G3257_00615): lipid asymmetry maintenance ABC transporter permease subunit MlaE [K02066]
* G3257_20760: ABC transporter permease [K02066]
* G3257_28250: ABC transporter permease [K02066]
* G3257_00595: STAS domain-containing protein [K07122]
* G3257_00620: ABC transporter ATP-binding protein [K02065]
* G3257_28255: ATP-binding cassette domain-containing protein [K02065]
* G3257_06145: BMP family ABC transporter substrate-binding protein [K07335]
* G3257_07030: BMP family ABC transporter substrate-binding protein [K07335]
* G3257_06135: ABC transporter permease [K23535]
* G3257_07020: ABC transporter permease [K23535]
* G3257_06130: ABC transporter permease [K23536]
* G3257_07025: ABC transporter permease [K23536]
* G3257_06140: ABC transporter ATP-binding protein [K23537]
* G3257_07015: ABC transporter ATP-binding protein [K23537]
* G3257_12865: carbohydrate ABC transporter substrate-binding protein [K17315]
* G3257_12920: carbohydrate ABC transporter substrate-binding protein [K17315]
* G3257_12870: sugar ABC transporter permease [K17316]
* G3257_12875: carbohydrate ABC transporter permease [K17317]
* G3257_00375: sugar ABC transporter substrate-binding protein [K10439]
* G3257_02265: ABC transporter substrate-binding protein [K10439]
* G3257_07695: ABC transporter substrate-binding protein [K10439]
* G3257_16480: ABC transporter substrate-binding protein [K10439]
* G3257_00365: ABC transporter permease [K10440]
* G3257_02260: ABC transporter permease [K10440]
* G3257_07690: ABC transporter permease [K10440]
* G3257_16490: ribose ABC transporter permease [K10440]
* G3257_00370: sugar ABC transporter ATP-binding protein [K10441; EC 7.5.2.7]
* G3257_02255: sugar ABC transporter ATP-binding protein [K10441; EC 7.5.2.7]
* G3257_07685: sugar ABC transporter ATP-binding protein [K10441; EC 7.5.2.7]
* G3257_16485: sugar ABC transporter ATP-binding protein [K10441; EC 7.5.2.7]
* rbsD (G3257_00350): D-ribose pyranase [K06726; EC 5.4.99.62]
* G3257_02175: ABC transporter substrate-binding protein [K23508]
* G3257_02185: ABC transporter permease [K23509]
* yjfF (G3257_02190): sugar ABC transporter permease YjfF [K23509]
* G3257_02180: sugar ABC transporter ATP-binding protein [K10820; EC 7.5.2.9]
* xylF (G3257_01655): D-xylose ABC transporter substrate-binding protein [K10543]
* G3257_01665: sugar ABC transporter permease [K10544]
* xylG (G3257_01660): D-xylose ABC transporter ATP-binding protein [K10545; EC 7.5.2.10]
* G3257_20080: extracellular solute-binding protein [K17321]
* G3257_20095: sugar ABC transporter permease [K17322]
* G3257_20090: carbohydrate ABC transporter permease [K17323]
* G3257_20105: ABC transporter ATP-binding protein [K17324]
* G3257_20100: ABC transporter ATP-binding protein [K17325]
* pstS (G3257_11105): phosphate ABC transporter substrate-binding protein PstS [K02040]
* pstC (G3257_11110): phosphate ABC transporter permease subunit PstC [K02037]
* pstA (G3257_11115): phosphate ABC transporter permease PstA [K02038]
* pstB (G3257_11120): phosphate ABC transporter ATP-binding protein PstB [K02036; EC 7.3.2.1]
* G3257_16240: putative selenate ABC transporter substrate-binding protein [K02044]
* G3257_16250: ABC transporter permease [K02042]
* phnE (G3257_16255): phosphonate ABC transporter, permease protein PhnE [K02042]
* G3257_16245: ATP-binding cassette domain-containing protein [K02041; EC 7.3.2.2]
* G3257_28040: amino acid ABC transporter substrate-binding protein [K10001]
* G3257_28030: ABC transporter permease subunit [K10002]
* G3257_28035: amino acid ABC transporter permease [K10003]
* G3257_28025: amino acid ABC transporter ATP-binding protein [K10004; EC 7.4.2.1]
* G3257_01480: ABC transporter substrate-binding protein [K01999]
* G3257_01820: ABC transporter substrate-binding protein [K01999]
* G3257_12290: amino acid ABC transporter substrate-binding protein [K01999]
* G3257_12785: ABC transporter substrate-binding protein [K01999]
* G3257_18315: ABC transporter substrate-binding protein [K01999]
* G3257_24280: branched-chain amino acid ABC transporter substrate-binding protein [K01999]
* G3257_26330: ABC transporter substrate-binding protein [K01999]
* G3257_01485: branched-chain amino acid ABC transporter permease [K01997]
* G3257_01830: branched-chain amino acid ABC transporter permease [K01997]
* G3257_12285: branched-chain amino acid ABC transporter permease [K01997]
* G3257_18310: branched-chain amino acid ABC transporter permease [K01997]
* G3257_24090: branched-chain amino acid ABC transporter permease [K01997]
* G3257_26325: branched-chain amino acid ABC transporter permease [K01997]
* G3257_01490: branched-chain amino acid ABC transporter permease [K01998]
* G3257_01825: branched-chain amino acid ABC transporter permease [K01998]
* G3257_12280: branched-chain amino acid ABC transporter permease [K01998]
* G3257_18305: branched-chain amino acid ABC transporter ATP-binding protein/permease [K01995, K01998]
* G3257_24085: ABC transporter ATP-binding protein [K01998]
* G3257_26320: branched-chain amino acid ABC transporter permease [K01998]
* G3257_01470: ABC transporter ATP-binding protein [K01995]
* G3257_01835: ABC transporter ATP-binding protein [K01995]
* G3257_12275: ABC transporter ATP-binding protein [K01995]
* G3257_24080: ABC transporter ATP-binding protein [K01995]
* G3257_26315: ABC transporter ATP-binding protein [K01995]
* G3257_01475: ABC transporter ATP-binding protein [K01996]
* G3257_01815: ABC transporter ATP-binding protein [K01996]
* G3257_12270: ABC transporter ATP-binding protein [K01996]
* G3257_18300: ABC transporter ATP-binding protein [K01996]
* G3257_24075: ABC transporter ATP-binding protein [K01996]
* G3257_26310: ABC transporter ATP-binding protein [K01996]
* G3257_12105: hypothetical protein [K02073]
* G3257_20370: hypothetical protein [K02073]
* G3257_20365: ABC transporter permease [K02072]
* G3257_20360: ATP-binding cassette domain-containing protein [K02071]
* urtA (G3257_20275): urea ABC transporter substrate-binding protein [K11959]
* urtB (G3257_20270): urea ABC transporter permease subunit UrtB [K11960]
* urtC (G3257_20265): urea ABC transporter permease subunit UrtC [K11961]
* urtD (G3257_20260): urea ABC transporter ATP-binding protein UrtD [K11962]
* urtE (G3257_20255): urea ABC transporter ATP-binding subunit UrtE [K11963]
* G3257_05060: ABC transporter permease [K09696]
* G3257_05065: ATP-binding cassette domain-containing protein [K09697; EC 7.2.2.4]
* G3257_18230: lipoprotein-releasing ABC transporter permease subunit [K09808]
* G3257_18235: lipoprotein-releasing ABC transporter permease subunit [K09808]
* lolD (G3257_18225): lipoprotein-releasing ABC transporter ATP-binding protein LolD [K09810; EC 7.6.2.-]
* lptF (G3257_08580): LPS export ABC transporter permease LptF [K07091]
* lptG (G3257_08585): LPS export ABC transporter permease LptG [K11720]
* lptB (G3257_03630): LPS export ABC transporter ATP-binding protein [K06861; EC 7.5.2.5]
* G3257_05670: FtsX-like permease family protein [K09811]
* G3257_05675: ATP-binding cassette domain-containing protein [K09812]
* G3257_03545: ABC transporter ATP-binding protein [K14698; EC 7.-.-.-]
* G3257_03550: ABC transporter ATP-binding protein [K14699; EC 7.-.-.-]
* msbA (G3257_09615): lipid A export permease/ATP-binding protein MsbA [K11085; EC 7.5.2.6]
* msbA (G3257_24865): lipid A export permease/ATP-binding protein MsbA [K11085; EC 7.5.2.6]
* G3257_24510: ATP-binding cassette domain-containing protein [K18889]
* G3257_24515: ATP-binding cassette domain-containing protein [K18890]
* G3257_15555: type I secretion system permease/ATPase [K11004]
* G3257_03920: peptidase domain-containing ABC transporter [K13409]
* G3257_28045: ABC transporter ATP-binding protein/permease [K24821]
* G3257_11290: ATP-binding cassette domain-containing protein [K12541]
* G3257_18250: type I secretion system permease/ATPase [K12541]
* G3257_12555: ATP-binding cassette domain-containing protein [K16012]
* cydD (G3257_12550): thiol reductant ABC exporter subunit CydD [K16013]
* macB (G3257_25850): MacB family efflux pump subunit [K05685; EC 7.6.2.-]

Compounds on the reference map, across all species
Orthophosphate; L-Glutamate; D-Glucose; Heme; Manganese; Glycine; Zinc cation; L-Alanine; L-Lysine; L-Aspartate; Glutathione; Sulfate; L-Arginine; L-Glutamine; L-Serine; Copper; L-Ornithine; L-Phenylalanine; Urea; Nitrite; Sucrose; sn-Glycerol 3-phosphate; D-Fructose; Oligopeptide; Dipeptide; Choline; Glycerol; Biotin; D-Ribose; L-Leucine; Putrescine; L-Histidine; myo-Inositol; N-Acetyl-D-glucosamine; L-Proline; L-Amino acid; D-Mannose; Cobalt ion; D-Xylose; L-Valine; Cellobiose; L-Threonine; Maltose; Adenosine; Lactose; Nitrate; Taurine; Riboflavin; L-Arabinose; HCO3-; Nickel; Inosine; Uridine; Spermidine; Thiosulfate; Deoxyguanosine; D-Galacturonate; Lipopolysaccharide; Thiamine; Xylitol; Guanosine; Mannitol; L-Isoleucine; 5-Aminolevulinate; Pectate; Cytidine; Carnitine; L-Cystine; Raffinose; Erythritol; Deoxyuridine; Deoxyadenosine; Betaine; D-Sorbitol; D-Methionine; Phospholipid; Deoxycytidine; Choline sulfate; Cyclomaltodextrin; alpha,alpha-Trehalose; Orthophosphoric monoester; Hydroxyproline; Inositol 1-phosphate; 4-Trimethylammoniobutanoate; 4-Amino-5-hydroxymethyl-2-methylpyrimidine; Sodium cation; Cyanate; D-Allose; Phthalate; Xylobiose; Bacitracin; Chitobiose; Nopaline; D-Rhamnose; Xanthosine; Lipoprotein; Maltotriose; Maltodextrin; Oleandomycin; Isomaltotriose; Digalacturonate; 2-Aminoethylphosphonate; Galactose oligosaccharide; Methyl beta-D-galactoside; (E)-4-(Trimethylammonio)but-2-enoate; Octopine; Ciprofloxacin; Melibiose; Deoxyinosine; Vitamin B12; Fe(III)hydroxamate; Fe(III)dicitrate; Fe-enterobactin; Molybdate; Norfloxacin; Capsular polysaccharide; Lipo-oligosaccharide; Teichoic acid; Hemine; Sparfloxacin; Moxifloxacin; Polymyxin B; Colistin sulfate; Fe2+; Fe3+; Alkanesulfonate; Coelichelin; AI-2; Mannopine; Nickel(2+); N-Formyl-4-amino-5-aminomethyl-2-methylpyrimidine; alpha-1,5-L-Arabinobiose; alpha-1,5-L-Arabinotriose; alpha-1,5-L-Arabinotetraose; Aldotetraouronic acid; Tungstate; D-Galactofuranose; S-Methyl-L-cysteine; Maltotetraose

Name of this pathway: ABC transporters - Janthinobacterium lividum
KEGG pathway jlv02010
Class: Environmental Information Processing > Membrane transport

The ATP-binding cassette (ABC) transporters form one of the largest known protein families, and are widespread in bacteria, archaea, and eukaryotes. They couple ATP hydrolysis to active transport of a wide variety of substrates such as ions, sugars, lipids, sterols, peptides, proteins, and drugs. The structure of a prokaryotic ABC transporter usually consists of three components; typically two integral membrane proteins each having six transmembrane segments, two peripheral proteins that bind and hydrolyze ATP, and a periplasmic (or lipoprotein) substrate-binding protein. Many of the genes for the three components form operons as in fact observed in many bacterial and archaeal genomes. On the other hand, in a typical eukaryotic ABC transporter, the membrane spanning protein and the ATP-binding protein are fused, forming a multi-domain protein with the membrane-spanning domain (MSD) and the nucleotide-binding domain (NBD).
